UDP-N-acetyl-alpha-D-glucosamine biosynthesis in Priestia megaterium NBRC 15308 = ATCC 14581

Class: Nucleotide-sugar biosynthesis. Proteins placed by automatic annotation (unreviewed entries).

Sub-pathway: UDP-N-acetyl-alpha-D-glucosamine from N-acetyl-alpha-D-glucosamine 1-phosphate
Step 1 of 1: UDP-N-acetylglucosamine diphosphorylase (EC 2.7.7.23); glucosamine-1-phosphate N-acetyltransferase (EC 2.3.1.157). Genes: glmU (BG04_2344, A0A0B6AYL8)
  N-acetyl-alpha-D-glucosamine 1-phosphate + UTP + H(+) = UDP-N-acetyl-alpha-D-glucosamine + diphosphate [RHEA:13509]
  alpha-D-glucosamine 1-phosphate + acetyl-CoA = N-acetyl-alpha-D-glucosamine 1-phosphate + CoA + H(+) [RHEA:13725]
